Organism: Kocuria soli. Proteins placed by automatic annotation (unreviewed entries).

Sub-pathway: L-threonine from L-aspartate
Step 1 of 5: aspartate kinase (EC 2.7.2.4). Genes: EDL96_01075 (A0A3N3ZTS4)
  L-aspartate + ATP = 4-phospho-L-aspartate + ADP [RHEA:23776]
Step 2 of 5: aspartate-semialdehyde dehydrogenase (EC 1.2.1.11). Genes: asd (EDL96_05820, A0A3N3ZQF9)
  L-aspartate 4-semialdehyde + phosphate + NADP(+) = 4-phospho-L-aspartate + NADPH + H(+) [RHEA:24284]
Step 3 of 5: homoserine dehydrogenase (EC 1.1.1.3). Genes: EDL96_07885 (A0A3N3ZT20)
  L-homoserine + NAD(+) = L-aspartate 4-semialdehyde + NADH + H(+) [RHEA:15757]
  L-homoserine + NADP(+) = L-aspartate 4-semialdehyde + NADPH + H(+) [RHEA:15761]
Step 4 of 5: homoserine kinase (EC 2.7.1.39). Genes: thrB (EDL96_07875, A0A3N3ZTL7)
  L-homoserine + ATP = O-phospho-L-homoserine + ADP + H(+) [RHEA:13985]
Step 5 of 5: threonine synthase (EC 4.2.3.1). Genes: EDL96_07880 (A0A3N3ZRH5)
  O-phospho-L-homoserine + H2O = L-threonine + phosphate [RHEA:10840]

Pathway: L-threonine biosynthesis (amino-acid biosynthesis) in Kocuria soli.
